Carbon fixation pathways in prokaryotes - Mycolicibacterium doricum
KEGG pathway mdr00720
Organism: Mycolicibacterium doricum (Prokaryotes > Bacteria > Actinomycetota > Mycolicibacterium)
The steps and any description are KEGG's general ones. This genome's genes are matched to them by orthology.
Class: Metabolism > Energy metabolism

Phosphate acetyltransferase-acetate kinase pathway, acetyl-CoA => acetate (module M00579, complete in this genome):
1. Acetyl-CoA <=> Acetyl phosphate. Acetyl-CoA + Orthophosphate <=> CoA + Acetyl phosphate (R00230, EC 2.3.1.8). Catalysed by phosphate acetyltransferase: pta (MDOR_02330).
2. Acetyl phosphate <=> Acetate. ATP + Acetate <=> ADP + Acetyl phosphate (R00315, EC 2.7.2.1). Catalysed by acetate kinase: ackA (MDOR_02340).

Reductive citrate cycle (Arnon-Buchanan cycle) (module M00173, partly present):
1. Acetyl-CoA => Pyruvate. 2 Reduced ferredoxin + Acetyl-CoA + CO2 + 2 H+ <=> 2 Oxidized ferredoxin + Pyruvate + CoA (R01196, EC 1.2.7.11). Catalysed by 2-oxoglutarate/2-oxoacid ferredoxin oxidoreductase subunit alpha: MDOR_26260; 2-oxoglutarate/2-oxoacid ferredoxin oxidoreductase subunit beta: orB (MDOR_26250).
2. Pyruvate => Phosphoenolpyruvate. ATP + Pyruvate + H2O <=> AMP + Phosphoenolpyruvate + Orthophosphate (R00199, EC 2.7.9.2). Catalysed by pyruvate, water dikinase: ppsA (MDOR_25050).
3. Phosphoenolpyruvate => Oxaloacetate. Orthophosphate + Oxaloacetate <=> H2O + Phosphoenolpyruvate + CO2 (R00345, EC 4.1.1.31). Catalysed by phosphoenolpyruvate carboxylase: ppc (MDOR_16870).
  Alternative to steps 2-3: Pyruvate => Oxaloacetate. ATP + Pyruvate + HCO3- <=> ADP + Orthophosphate + Oxaloacetate (R00344, EC 6.4.1.1). Catalysed by pyruvate carboxylase: pyc (MDOR_13310).
4. Oxaloacetate => (S)-Malate. Reaction R00342. No gene is listed for this step.
5. (S)-Malate <=> Fumarate. (S)-Malate <=> Fumarate + H2O (R01082, EC 4.2.1.2). Catalysed by fumarate hydratase, class II: fumC (MDOR_28950).
6. Fumarate <=> Succinate. Quinone + Succinate <=> Hydroquinone + Fumarate (R02164, EC 1.3.5.1). Catalysed by succinate dehydrogenase flavoprotein subunit: MDOR_00940, sdhA (MDOR_08130); succinate dehydrogenase iron-sulfur subunit: MDOR_00930, sdhB (MDOR_08120); succinate dehydrogenase cytochrome b subunit: sdhC (MDOR_08150); succinate dehydrogenase membrane anchor subunit: MDOR_08140.
7. Succinate => Succinyl-CoA. ATP + Succinate + CoA <=> ADP + Orthophosphate + Succinyl-CoA (R00405, EC 6.2.1.5). Catalysed by succinyl-CoA synthetase alpha subunit: sucD (MDOR_30480); succinyl-CoA synthetase beta subunit: sucC (MDOR_30490).
8. Succinyl-CoA => 2-Oxoglutarate. 2 Reduced ferredoxin + Succinyl-CoA + CO2 + 2 H+ <=> 2 Oxidized ferredoxin + 2-Oxoglutarate + CoA (R01197, EC 1.2.7.11, 1.2.7.3). Catalysed by 2-oxoglutarate/2-oxoacid ferredoxin oxidoreductase subunit alpha: MDOR_26260; 2-oxoglutarate/2-oxoacid ferredoxin oxidoreductase subunit beta: orB.
9. 2-Oxoglutarate => Isocitrate. Isocitrate + NADP+ <=> 2-Oxoglutarate + CO2 + NADPH + H+ (R00267, EC 1.1.1.42). Catalysed by isocitrate dehydrogenase: MDOR_07970.
10. Isocitrate => cis-Aconitate. Isocitrate <=> cis-Aconitate + H2O (R01900, EC 4.2.1.3). Catalysed by aconitate hydratase A / 2-methylisocitrate dehydratase: acnA (MDOR_17180).
11. cis-Aconitate => Citrate. Citrate <=> cis-Aconitate + H2O (R01325, EC 4.2.1.3). Catalysed by aconitate hydratase A / 2-methylisocitrate dehydratase: acnA.
12. Citrate => (3S)-Citryl-CoA. Reaction R01322. No gene is listed for this step.
13. (3S)-Citryl-CoA => Oxaloacetate + Acetyl-CoA. Reaction R00354. No gene is listed for this step.

Further reactions:
  Acetyl-CoA => Malonyl-CoA. ATP + Acetyl-CoA + HCO3- <=> ADP + Orthophosphate + Malonyl-CoA (R00742, EC 6.4.1.2). Catalysed by acetyl-CoA carboxylase biotin carboxyl carrier protein: MDOR_09460.
  (S)-Methylmalonyl-CoA => (R)-Methylmalonyl-CoA. (R)-Methylmalonyl-CoA <=> (S)-Methylmalonyl-CoA (R02765, EC 5.1.99.1). Catalysed by methylmalonyl-CoA/ethylmalonyl-CoA epimerase: mce (MDOR_27220).
  (R)-Methylmalonyl-CoA <=> Succinyl-CoA (R00833, EC 5.4.99.2). Catalysed by methylmalonyl-CoA mutase: MDOR_22990, mutA (MDOR_23000).
  2-Methylfumaryl-CoA <=> 3-Methylfumaryl-CoA (R09283, EC 5.4.1.3). Catalysed by 2-methylfumaryl-CoA isomerase: MDOR_13680.
  Acetoacetyl-CoA => Acetyl-CoA. 2 Acetyl-CoA <=> CoA + Acetoacetyl-CoA (R00238, EC 2.3.1.9). Catalysed by acetyl-CoA C-acetyltransferase: MDOR_00880, MDOR_12090, MDOR_20530, MDOR_25270, MDOR_27210, MDOR_29190, MDOR_31710, MDOR_39630.
  10-Formyltetrahydrofolate => 5,10-Methenyltetrahydrofolate. 5,10-Methenyltetrahydrofolate + H2O <=> 10-Formyltetrahydrofolate + H+ (R01655, EC 3.5.4.9). Catalysed by methylenetetrahydrofolate dehydrogenase (NADP+) / methenyltetrahydrofolate cyclohydrolase: folD (MDOR_07840).
  5,10-Methenyltetrahydrofolate => 5,10-Methylenetetrahydrofolate. 5,10-Methylenetetrahydrofolate + NADP+ <=> 5,10-Methenyltetrahydrofolate + NADPH (R01220, EC 1.5.1.5). Catalysed by methylenetetrahydrofolate dehydrogenase (NADP+) / methenyltetrahydrofolate cyclohydrolase: folD.
  Acetate => Acetyl-CoA. ATP + Acetate + CoA <=> AMP + Diphosphate + Acetyl-CoA (R00235, EC 6.2.1.1). Catalysed by acetyl-CoA synthetase: MDOR_33430.

Modules complete in this genome:
  Phosphate acetyltransferase-acetate kinase pathway, acetyl-CoA => acetate (M00579)
